Coenzyme A biosynthesis in Finegoldia magna ATCC 29328

Class: Cofactor biosynthesis. Proteins placed by automatic annotation (unreviewed entries).

Sub-pathway: CoA from (R)-pantothenate
Step 3 of 5: phosphopantothenoylcysteine decarboxylase (EC 4.1.1.36); phosphopantothenate--cysteine ligase (CTP) (EC 6.3.2.5). Genes: coaBC (FMG_0659, B0S137)
  N-[(R)-4-phosphopantothenoyl]-L-cysteine + H(+) = (R)-4'-phosphopantetheine + CO2 [RHEA:16793]
  (R)-4'-phosphopantothenate + L-cysteine + CTP = N-[(R)-4-phosphopantothenoyl]-L-cysteine + CMP + diphosphate + H(+) [RHEA:19397]
Step 5 of 5: dephospho-CoA kinase (EC 2.7.1.24). Genes: coaE (FMG_0344, B0S405)
  3'-dephospho-CoA + ATP = ADP + CoA + H(+) [RHEA:18245]
